Chromatin organisation > chromatin structure > structure modulation
Panicum hallii, MapMan bin assignment (PLAZA 5.0)

Identifier: 12.1.4
Parent bin: Chromatin organisation > chromatin structure
Child terms with annotated genes: Chromatin organisation > chromatin structure > structure modulation > regulatory factor (DEK) (3)

Chromatin organisation > chromatin structure > structure modulation > regulatory factor (DEK) (3):
Pahal.5G036100, Pahal.9G172400, Pahal.9G431800
